One subsystem of Path2Models BMID000000141255, a genome-scale metabolic model of Xenopus tropicalis: 23 reactions and 29 genes.
The model assigns no subsystems; reactions are grouped by the KEGG pathway of their KEGG reaction, so a group may be only a fragment of its pathway. Arrows are two-way because the pipeline did not curate directions.

1. 5,6-Dihydrouracil:NADP+ oxidoreductase, EC 1.3.1.1, 1.3.1.2
   H(+) + uracil + NADPH <-> NADP(+) + 5,6-dihydrouracil  (intracellular)
   Genes: dpyd

2. 5,6-Dihydrouracil amidohydrolase, EC 3.5.2.2
   H2O + 5,6-dihydrouracil <-> H(+) + N-carbamoyl-beta-alaninate  (intracellular)
   Genes: dpys

3. N-Carbamoyl-beta-alanine amidohydrolase, EC 3.5.1.6
   2 H(+) + H2O + N-carbamoyl-beta-alaninate <-> CO(2) + beta-alanine zwitterion + NH4(+)  (intracellular)
   Genes: upb1

4. Nalpha-(beta-alanyl)-L-histidine hydrolase, EC 3.4.13.18, 3.4.13.20, 3.4.13.3
   carnosine zwitterion + H2O <-> L-histidine zwitterion + beta-alanine zwitterion  (intracellular)
   Genes: cndp2 or cndp1

5. L-histidine:beta-alanine ligase (AMP-forming), EC 6.3.2.11
   H(+) + diphosphate(3-) + AMP + carnosine zwitterion <-> L-histidine zwitterion + beta-alanine zwitterion + ATP  (intracellular)
   Genes: carns1

6. N(pai)-methyl-L-histidine:beta-alanine ligase (AMP-forming), EC 3.4.13.20, 6.3.2.11
   H(+) + diphosphate(3-) + AMP + anserine zwitterion <-> beta-alanine zwitterion + ATP + N(pros)-methyl-L-histidine  (intracellular)
   Genes: carns1

7. beta-Alanyl-N(pai)-methyl-L-histidine hydrolase, EC 3.4.13.20, 3.4.13.5
   H2O + anserine zwitterion <-> beta-alanine zwitterion + N(pros)-methyl-L-histidine  (intracellular)
   Genes: cndp1

8. beta-alanine:2-oxoglutarate aminotransferase, EC 2.6.1.19, 2.6.1.55
   3-oxopropanoate + L-glutamate <-> beta-alanine zwitterion + 2-oxoglutarate  (intracellular)
   Genes: abat

9. L-arginine:beta-alanine ligase (AMP-forming), EC 6.3.2.11
   H(+) + diphosphate(3-) + AMP + beta-Alanyl-L-arginine <-> beta-alanine zwitterion + ATP + L-argininium(1+)  (intracellular)
   Genes: carns1

10. L-aspartate 1-carboxy-lyase (beta-alanine-forming), EC 4.1.1.11, 4.1.1.15
   H(+) + L-aspartate(1-) <-> CO(2) + beta-alanine zwitterion  (intracellular)
   Genes: gad1.2 or gad2 or gad1

11. 3-aminopropanal:NAD+ oxidoreductase, EC 1.2.1.-, 1.2.1.19, 1.2.1.3, 1.2.1.5, 1.2.1.8
   H2O + 3-ammoniopropanal + NAD(+) <-> 2 H(+) + NADH(2-) + beta-alanine zwitterion  (intracellular)
   Genes: 100158476 or aldh1b1 or aldh2 or aldh9a1 or aldh7a1 or aldh3a2 or aldh3b1 or aldh1a3 or aldh3b4

12. L-lysine:beta-alanine ligase (AMP-forming), EC 6.3.2.11
   H(+) + diphosphate(3-) + AMP + beta-Alanyl-L-lysine <-> beta-alanine zwitterion + ATP + L-lysinium(1+)  (intracellular)
   Genes: carns1

13. L-Alanine:3-oxopropanoate aminotransferase, EC 2.6.1.18
   3-oxopropanoate + L-alanine zwitterion <-> beta-alanine zwitterion + pyruvate  (intracellular)
   Genes: abat

14. 4-aminobutanal:NAD+ 1-oxidoreductase, EC 1.2.1.-, 1.2.1.19, 1.2.1.3
   H2O + 4-ammoniobutanal + NAD(+) <-> 2 H(+) + NADH(2-) + 4-aminobutanoate  (intracellular)
   Genes: 100158476 or aldh1b1 or aldh2 or aldh9a1 or aldh7a1 or aldh3a2

15. 3-Oxopropanoate:NAD+ oxidoreductase (decarboxylating, CoA-acetylating), EC 1.2.1.-, 1.2.1.18, 1.2.1.27
   CoA + 3-oxopropanoate + NAD(+) <-> NADH(2-) + CO(2) + acetyl-CoA(4-)  (intracellular)
   Genes: aldh6a1

16. malonyl-CoA carboxy-lyase (acetyl-CoA-forming), EC 4.1.1.9
   H(+) + malonyl-CoA(5-) <-> CO(2) + acetyl-CoA(4-)  (intracellular)
   Genes: mlycd

17. 3-Oxopropanoate:NADP+ oxidoreductase (decarboxylating, CoA-acetylating), EC 1.2.1.-, 1.2.1.18
   CO(2) + acetyl-CoA(4-) + NADPH <-> CoA + 3-oxopropanoate + NADP(+)  (intracellular)
   Genes: aldh6a1

18. 5,6-Dihydrouracil:NAD+ oxidoreductase, EC 1.3.1.1
   H(+) + NADH(2-) + uracil <-> 5,6-dihydrouracil + NAD(+)  (intracellular)
   Genes: dpyd

19. primary-amine oxidase, EC 1.4.3.21, 1.4.3.22, 1.4.3.6
   H2O + propane-1,3-diamine + dioxygen <-> NH4(+) + hydrogen peroxide + 3-ammoniopropanal  (intracellular)
   Genes: aoc3

20. S-adenosylmethioninamine:spermidine 3-aminopropyltransferase, EC 2.5.1.16, 2.5.1.22
   H(+) + 5'-S-methyl-5'-thioadenosine + spermine(4+) <-> spermidine(3+) + S-adenosylmethioninaminium  (intracellular)
   Genes: sms or srm

21. Propanoyl-CoA:(acceptor) 2,3-oxidoreductase, EC 1.3.8.7, 1.3.99.3
   H(+) + propionyl-CoA(4-) + FAD <-> H(+) + FADH2 + acryloyl-CoA(4-)  (intracellular)
   Genes: acadm

22. 3-Hydroxypropionyl-CoA hydro-lyase, EC 4.2.1.116, 4.2.1.17
   H2O + acryloyl-CoA(4-) <-> 3-hydroxypropanoyl-CoA(4-)  (intracellular)
   Genes: ehhadh or hadha or echs1

23. R03158, EC 3.1.2.4
   H(+) + CoA + 3-hydroxypropanoate <-> 3-hydroxypropanoyl-CoA(4-) + H2O  (intracellular)
   Genes: hibch

Genes: dpyd, dpys, upb1, sms, srm, 100158476, aldh1b1, aldh2, aldh9a1, aldh7a1, aldh3a2, cndp2, cndp1, carns1, acadm, ehhadh, hadha, echs1, hibch, mlycd, aldh6a1, abat, gad1.2, gad2, gad1, aoc3, aldh3b1, aldh1a3, aldh3b4

Subsystem: beta-Alanine metabolism